One subsystem of EMBL GEMs Nitriliruptor alkaliphilus DSM 45188, a genome-scale metabolic model of Nitriliruptor alkaliphilus DSM 45188: 5 reactions and 7 genes.
The model file names no subsystems; reactions are grouped by the subsystem or pathway that their identifiers have in BiGG, VMH, KEGG or MetaCyc, so a group may be only a fragment of its pathway.

1. Alanine racemase, EC 5.1.1.1
   L-Alanine ⇌ D-Alanine  (cytosol)
   Genes: WP_083441122.1

2. L-asparaginase, EC 3.5.1.38
   L-Asparagine + H2O → L-Aspartate + Ammonium  (cytosol)
   Genes: WP_083442025.1

3. Asparagine synthase (glutamine-hydrolysing), EC 6.3.5.4
   L-Aspartate + ATP + L-Glutamine + H2O → AMP + L-Asparagine + L-Glutamate + H+ + Diphosphate  (cytosol)
   Genes: WP_052669880.1

4. Aspartate transaminase, EC 2.6.1.1
   2-Oxoglutarate + L-Aspartate ⇌ L-Glutamate + Oxaloacetate  (cytosol)
   Genes: WP_052666387.1 or WP_052669770.1 or WP_083442086.1

5. L-aspartate oxidase, EC 1.4.3.2
   L-Aspartate + H2O + O2 → Hydrogen peroxide + Ammonium + Oxaloacetate  (cytosol)
   Genes: WP_083442257.1

Subsystem: Alanine and Aspartate Metabolism